Teichoic acid biosynthesis in Bacillus cereus ATCC 14579

Class: Cell wall biogenesis. Proteins placed by automatic annotation (unreviewed entries).

Member: N-acetylglucosaminyldiphosphoundecaprenol N-acetyl-beta-D-mannosaminyltransferase (EC 2.4.1.187). Genes: BC_5419 (Q814L0), BC_2869 (Q81CA6)
  UDP-N-acetyl-alpha-D-mannosamine + N-acetyl-alpha-D-glucosaminyl-di-trans,octa-cis-undecaprenyl diphosphate = N-acetyl-beta-D-mannosaminyl-(1->4)-N-acetyl-alpha-D-glucosaminyl di-trans,octa-cis-undecaprenyl diphosphate + UDP + H(+) [RHEA:16053]
